Organism: Streptomyces triticagri. Proteins placed by automatic annotation (unreviewed entries).

Sub-pathway: FMN from riboflavin (ATP route)
Step 1 of 1: riboflavin kinase (EC 2.7.1.26); FAD synthase (EC 2.7.7.2). Genes: DY218_07240 (A0A372M8W0)
  riboflavin + ATP = FMN + ADP + H(+) [RHEA:14357]
  FMN + ATP + H(+) = FAD + diphosphate [RHEA:17237]

Pathway: FMN biosynthesis (cofactor biosynthesis) in Streptomyces triticagri.
